Vesicle trafficking > post-Golgi trafficking > vesicle tethering > RAB-GTPase membrane association > RAB-GDI displacement factor (GDF) activities > B-G-class Rab-GDF protein
Miscanthus sinensis, MapMan bin assignment (PLAZA 5.0)

Identifier: 22.3.4.4.3.2
Parent bin: Vesicle trafficking > post-Golgi trafficking > vesicle tethering > RAB-GTPase membrane association > RAB-GDI displacement factor (GDF) activities

Genes assigned to this bin (14):
MisinT107300, Misin16G082400, Misin14G020000, Misin06G309000, Misin06G025800, MisinT024300, Misin05G313700, Misin17G132400, Misin01G048000, Misin17G174700, Misin16G171800, Misin05G033100, Misin01G080200, Misin15G034400
